Organism: Calamus simplicifolius
Source: MapMan bin assignment (PLAZA 5.0)

Genes assigned to this bin (14):
CALSI_Maker00009422, CALSI_Maker00011804, CALSI_Maker00014525, CALSI_Maker00019322, CALSI_Maker00030223, CALSI_Maker00030782, CALSI_Maker00031883, CALSI_Maker00034280, CALSI_Maker00035070, CALSI_Maker00037367, CALSI_Maker00040636, CALSI_Maker00041784, CALSI_Maker00043899, CALSI_Maker00048780

MapMan bin: Protein homeostasis > ubiquitin-proteasome system > ubiquitin-fold protein conjugation > ubiquitin conjugation (ubiquitylation) > ubiquitin-ligase E3 activities > RING-domain E3 ligase activities > E3 ubiquitin ligase (SINA)
Identifier: 19.2.2.1.4.3.5
Parent bin: Protein homeostasis > ubiquitin-proteasome system > ubiquitin-fold protein conjugation > ubiquitin conjugation (ubiquitylation) > ubiquitin-ligase E3 activities > RING-domain E3 ligase activities
